UMP biosynthesis via de novo pathway in Dromaius novaehollandiae

Class: Pyrimidine metabolism. Proteins placed by automatic annotation (unreviewed entries).

Sub-pathway: orotate from (S)-dihydroorotate (quinone route)
Step 1 of 1: dihydroorotate dehydrogenase (quinone) (EC 1.3.5.2). Genes: ENSDNVG00000001795.1 (A0A8C4J5W3)
  (S)-dihydroorotate + a quinone = orotate + a quinol [RHEA:30187]

Sub-pathway: UMP from orotate
Step 2 of 2: orotidine-5'-phosphate decarboxylase (EC 4.1.1.23); orotate phosphoribosyltransferase (EC 2.4.2.10). Genes: UMPS (A0A8C4KND6)
  orotidine 5'-phosphate + H(+) = UMP + CO2 [RHEA:11596]
  orotidine 5'-phosphate + diphosphate = orotate + 5-phospho-alpha-D-ribose 1-diphosphate [RHEA:10380]
